Organism: Gomphillus americanus. Proteins placed by automatic annotation (unreviewed entries).

Sub-pathway: N(1)-(5-phospho-D-ribosyl)glycinamide from 5-phospho-alpha-D-ribose 1-diphosphate
Step 1 of 2: amidophosphoribosyltransferase (EC 2.4.2.14). Genes: GOMPHAMPRED_006019 (A0A8H3I5B9)
  5-phospho-beta-D-ribosylamine + L-glutamate + diphosphate = 5-phospho-alpha-D-ribose 1-diphosphate + L-glutamine + H2O [RHEA:14905]

Sub-pathway: N(2)-formyl-N(1)-(5-phospho-D-ribosyl)glycinamide from N(1)-(5-phospho-D-ribosyl)glycinamide (10-formyl THF route)
Step 1 of 1: phosphoribosylglycinamide formyltransferase 1 (EC 2.1.2.2). Genes: GOMPHAMPRED_006446 (A0A8H3G2H5)
  N(1)-(5-phospho-beta-D-ribosyl)glycinamide + (6R)-10-formyltetrahydrofolate = N(2)-formyl-N(1)-(5-phospho-beta-D-ribosyl)glycinamide + (6S)-5,6,7,8-tetrahydrofolate + H(+) [RHEA:15053]

Sub-pathway: 5-amino-1-(5-phospho-D-ribosyl)imidazole from N(2)-formyl-N(1)-(5-phospho-D-ribosyl)glycinamide
Step 1 of 2: phosphoribosylformylglycinamidine synthase (EC 6.3.5.3). Genes: GOMPHAMPRED_003744 (A0A8H3IRM8)
  N(2)-formyl-N(1)-(5-phospho-beta-D-ribosyl)glycinamide + L-glutamine + ATP + H2O = 2-formamido-N(1)-(5-O-phospho-beta-D-ribosyl)acetamidine + L-glutamate + ADP + phosphate + H(+) [RHEA:17129]
Step 2 of 2: phosphoribosylformylglycinamidine cyclo-ligase (EC 6.3.3.1); phosphoribosylamine--glycine ligase (EC 6.3.4.13). Genes: GOMPHAMPRED_007797 (A0A8H3F1X3)
  2-formamido-N(1)-(5-O-phospho-beta-D-ribosyl)acetamidine + ATP = 5-amino-1-(5-phospho-beta-D-ribosyl)imidazole + ADP + phosphate + H(+) [RHEA:23032]
  5-phospho-beta-D-ribosylamine + glycine + ATP = N(1)-(5-phospho-beta-D-ribosyl)glycinamide + ADP + phosphate + H(+) [RHEA:17453]

Sub-pathway: 5-amino-1-(5-phospho-D-ribosyl)imidazole-4-carboxylate from 5-amino-1-(5-phospho-D-ribosyl)imidazole (carboxylase route)
Step 1 of 1: phosphoribosylaminoimidazole carboxylase (EC 4.1.1.21). Genes: GOMPHAMPRED_004053 (A0A8H3INX9)
  5-amino-1-(5-phospho-D-ribosyl)imidazole-4-carboxylate + H(+) = 5-amino-1-(5-phospho-beta-D-ribosyl)imidazole + CO2 [RHEA:10792]

Sub-pathway: 5-amino-1-(5-phospho-D-ribosyl)imidazole-4-carboxamide from 5-amino-1-(5-phospho-D-ribosyl)imidazole-4-carboxylate
Step 2 of 2: adenylosuccinate lyase (EC 4.3.2.2). Genes: GOMPHAMPRED_000160 (A0A8H3I3K5)
  (2S)-2-[5-amino-1-(5-phospho-beta-D-ribosyl)imidazole-4-carboxamido]succinate = 5-amino-1-(5-phospho-beta-D-ribosyl)imidazole-4-carboxamide + fumarate [RHEA:23920]
  N(6)-(1,2-dicarboxyethyl)-AMP = fumarate + AMP [RHEA:16853]

Not placed at a step:
Other members. Genes: ADE16 (GOMPHAMPRED_005747, A0A8H3G0C2), GOMPHAMPRED_005163 (A0A8H3IUK2)

Pathway: IMP biosynthesis via de novo pathway (purine metabolism) in Gomphillus americanus.
